# Bacterial secretion system - Segatella copri
KEGG pathway pcoi03070
Organism: Segatella copri (Prokaryotes > Bacteria > Bacteroidota > Segatella)
Projected from a reference pathway through KEGG orthologs, so not all of it need apply to this organism.
Only part of this genome's gene assignments is listed here.
Class: Environmental Information Processing > Membrane transport

Gram-negative bacteria secrete a wide range of proteins whose functions include biogenesis of organelles, such as pilli and flagella, nutrient acquisition, virulence, and efflux of drugs and other toxins. Six distinct secretion systems have been shown to mediate protein export through the inner and outer membranes of Gram-negative bacteria. These pathways are highly conserved throughout the Gram-negative bacterial species. In Gram-positive bacteria, secreted proteins are commonly translocated across the single membrane by the Sec pathway or the two-arginine (Tat) pathway.

Genes
- secA (LK433_11970): preprotein translocase subunit SecA [K03070; EC 7.4.2.8]
- secE (LK433_00570): preprotein translocase subunit SecE [K03073]
- secG (LK433_12090): preprotein translocase subunit SecG [K03075]
- secY (LK433_00405): preprotein translocase subunit SecY [K03076]
- ffh (LK433_06955): signal recognition particle subunit SRP54 [K03106; EC 3.6.5.4]
- ftsY (LK433_09155): fused signal recognition particle receptor [K03110]
- yajC (LK433_06700): preprotein translocase subunit YajC [K03210]
- yidC (LK433_11595): YidC/Oxa1 family membrane protein insertase [K03217]
- secDF (LK433_02925): SecD/SecF fusion protein [K12257]
- LK433_13810: TolC family protein [K12340]
